# Predicted complex ASIC5-CD2AP-KIF23-MICAL3 and others
Organism: Homo sapiens
Complex Portal accession: CPX-19098

Components:
USP8 (Ubiquitin carboxyl-terminal hydrolase 8, UniProt P40818)
KIF23 (Kinesin-like protein KIF23, UniProt Q02241)
MIX23 (Protein MIX23, UniProt Q4VC31)
SH3D19 (SH3 domain-containing protein 19, UniProt Q5HYK7)
MICAL3 ([F-actin]-monooxygenase MICAL3, UniProt Q7RTP6)
MICALL2 (MICAL-like protein 2, UniProt Q8IY33)
SHCBP1 (SHC SH2 domain-binding protein 1, UniProt Q8NEM2)
ZNF563 (Zinc finger protein 563, UniProt Q8TA94)
RACGAP1 (Rac GTPase-activating protein 1, UniProt Q9H0H5)
ASIC5 (Bile acid-sensitive ion channel, UniProt Q9NY37)
CD2AP (CD2-associated protein, UniProt Q9Y5K6)

hu.MAP: huMAP3_13310.1
Evidence: machine learning method evidence used in automatic assertion (ECO:0008004)